Organism: Homo sapiens

Components:
- ACKR5 (Atypical chemokine receptor 5, UniProt O15218)
- HSD11B2 (11-beta-hydroxysteroid dehydrogenase type 2, UniProt P80365)
- LIPE (Hormone-sensitive lipase, UniProt Q05469)
- UBE3B (Ubiquitin-protein ligase E3B, UniProt Q7Z3V4)
- PLPP6 (Polyisoprenoid diphosphate/phosphate phosphohydrolase PLPP6, UniProt Q8IY26)
- DTWD1 (tRNA-uridine aminocarboxypropyltransferase 1, UniProt Q8N5C7)
- CLMN (Calmin, UniProt Q96JQ2)
- COQ6 (Ubiquinone biosynthesis monooxygenase COQ6, mitochondrial, UniProt Q9Y2Z9)
- PEX16 (Peroxisomal membrane protein PEX16, UniProt Q9Y5Y5)

hu.MAP: huMAP3_04048.1
Evidence: machine learning method evidence used in automatic assertion (ECO:0008004)

Complex: Predicted complex ACKR5-CLMN-COQ6-DTWD1 and others
Complex Portal accession: CPX-14706